Pentose phosphate pathway in Gulosibacter chungangensis

Class: Carbohydrate degradation. Proteins placed by automatic annotation (unreviewed entries).

Sub-pathway: D-glyceraldehyde 3-phosphate and beta-D-fructose 6-phosphate from D-ribose 5-phosphate and D-xylulose 5-phosphate (non-oxidative stage)
Step 2 of 3: transaldolase (EC 2.2.1.2). Genes: tal (F8O05_04865, A0A7J5BD64)
  D-sedoheptulose 7-phosphate + D-glyceraldehyde 3-phosphate = D-erythrose 4-phosphate + beta-D-fructose 6-phosphate [RHEA:17053]

Sub-pathway: D-ribulose 5-phosphate from D-glucose 6-phosphate (oxidative stage)
Step 1 of 3: glucose-6-phosphate dehydrogenase (NADP(+)) (EC 1.1.1.49); glucose-6-phosphate dehydrogenase [NAD(P)(+)] (EC 1.1.1.363). Genes: zwf (F8O05_04855, A0A7J5BFU3)
  D-glucose 6-phosphate + NADP(+) = 6-phospho-D-glucono-1,5-lactone + NADPH + H(+) [RHEA:15841]
Step 2 of 3: 6-phosphogluconolactonase (EC 3.1.1.31). Genes: pgl (F8O05_04845, A0A7J5BD23)
  6-phospho-D-glucono-1,5-lactone + H2O = 6-phospho-D-gluconate + H(+) [RHEA:12556]
Step 3 of 3: phosphogluconate dehydrogenase (NADP(+)-dependent, decarboxylating) (EC 1.1.1.44). Genes: gndA (F8O05_08475, A0A7J5BAX2)
  6-phospho-D-gluconate + NADP(+) = D-ribulose 5-phosphate + CO2 + NADPH [RHEA:10116]
